A KEGG organism pathway
Organism: Aerosticca soli (Prokaryotes > Bacteria > other Gammaproteobacteria > Aerosticca)
The steps and any description are KEGG's general ones. This genome's genes are matched to them by orthology.
Only part of this genome's gene assignments is listed here.

## Reaction sequence 1 (genes listed for only part of it)
Step 1: Catechol => 2-Hydroxymuconate semialdehyde. Catechol + Oxygen <=> 2-Hydroxymuconate semialdehyde (R00816, EC 1.13.11.2). Catalysed by catechol 2,3-dioxygenase: ALSL_0894.
Step 2: 2-Hydroxymuconate semialdehyde => 2-Hydroxymuconate. 2-Hydroxymuconate semialdehyde + NAD+ + H2O <=> 2-Hydroxymuconate + NADH + H+ (R02762, EC 1.2.1.85). Catalysed by aminomuconate-semialdehyde/2-hydroxymuconate-6-semialdehyde dehydrogenase: ALSL_0880.
Step 3: 2-Hydroxymuconate => gamma-Oxalocrotonate. Reaction R03966.
Step 4: gamma-Oxalocrotonate => 2-Hydroxy-2,4-pentadienoate. gamma-Oxalocrotonate <=> 2-Hydroxy-2,4-pentadienoate + CO2 (R02602, EC 4.1.1.77). Catalysed by 2-oxo-3-hexenedioate decarboxylase: ALSL_0876.
Alternative to steps 2-4: 2-Hydroxymuconate semialdehyde => 2-Hydroxy-2,4-pentadienoate. 2-Hydroxy-2,4-pentadienoate + Formate <=> 2-Hydroxymuconate semialdehyde + H2O (R02604, EC 3.7.1.9). Catalysed by 2-hydroxymuconate-semialdehyde hydrolase: ALSL_0879.
Step 5: 2-Hydroxy-2,4-pentadienoate => 4-Hydroxy-2-oxopentanoate. 2-Hydroxy-2,4-pentadienoate + H2O <=> 4-Hydroxy-2-oxopentanoate (R02601, EC 4.2.1.80). Catalysed by 2-oxopent-4-enoate/cis-2-oxohex-4-enoate hydratase: ALSL_1080.
Step 6: 4-Hydroxy-2-oxopentanoate => Pyruvate + Acetaldehyde. Acetaldehyde + Pyruvate <=> 4-Hydroxy-2-oxopentanoate (R00750, EC 4.1.3.39). Catalysed by 4-hydroxy-2-oxovalerate/4-hydroxy-2-oxohexanoate aldolase: ALSL_0877, ALSL_1082.
Step 7: Acetaldehyde <=> Acetyl-CoA. Acetaldehyde + CoA + NAD+ <=> Acetyl-CoA + NADH + H+ (R00228, EC 1.2.1.10). Catalysed by acetaldehyde/propanal dehydrogenase: ALSL_0878, ALSL_1081.
Step 8: New starting compound: 4-Methylcatechol => 2-Hydroxy-5-methyl-cis,cis-muconic semialdehyde. 4-Methylcatechol + Oxygen <=> 2-Hydroxy-5-methyl-cis,cis-muconic semialdehyde (R05295, EC 1.13.11.2). Catalysed by catechol 2,3-dioxygenase: ALSL_0894.
Step 9: 2-Hydroxy-5-methyl-cis,cis-muconic semialdehyde => 2-Hydroxy-5-methyl-cis,cis-muconate. 2-Hydroxy-5-methyl-cis,cis-muconic semialdehyde + NAD+ + H2O <=> 2-Hydroxy-5-methyl-cis,cis-muconate + NADH + H+ (R05353, EC 1.2.1.85). Catalysed by aminomuconate-semialdehyde/2-hydroxymuconate-6-semialdehyde dehydrogenase: ALSL_0880.
Step 10: 2-Hydroxy-5-methyl-cis,cis-muconate => 2-Oxo-5-methyl-cis-muconate. Reaction R05389.
Step 11: 2-Oxo-5-methyl-cis-muconate => 2-Hydroxy-cis-hex-2,4-dienoate. 2-Oxo-5-methyl-cis-muconate <=> 2-Hydroxy-cis-hex-2,4-dienoate + CO2 (R05374, EC 4.1.1.77). Catalysed by 2-oxo-3-hexenedioate decarboxylase: ALSL_0876.
Alternative to steps 9-11: 2-Hydroxy-5-methyl-cis,cis-muconic semialdehyde => 2-Hydroxy-cis-hex-2,4-dienoate. 2-Hydroxy-5-methyl-cis,cis-muconic semialdehyde + H2O <=> Formate + 2-Hydroxy-cis-hex-2,4-dienoate (R05865, EC 3.7.1.9). Catalysed by 2-hydroxymuconate-semialdehyde hydrolase: ALSL_0879.
Step 12: 2-Hydroxy-cis-hex-2,4-dienoate => 4-Hydroxy-2-oxohexanoic acid. 2-Hydroxy-cis-hex-2,4-dienoate + H2O <=> 4-Hydroxy-2-oxohexanoic acid (R05864, EC 4.2.1.132). Catalysed by 2-oxopent-4-enoate/cis-2-oxohex-4-enoate hydratase: ALSL_1080.
Step 13: 4-Hydroxy-2-oxohexanoic acid => Pyruvate + Propanal. Propanal + Pyruvate <=> 4-Hydroxy-2-oxohexanoic acid (R05298, EC 4.1.3.43). Catalysed by 4-hydroxy-2-oxovalerate/4-hydroxy-2-oxohexanoate aldolase: ALSL_0877, ALSL_1082.
Step 14: Propanal <=> Propanoyl-CoA. Propanal + NAD+ + CoA <=> Propanoyl-CoA + NADH + H+ (R09097, EC 1.2.1.87). Catalysed by acetaldehyde/propanal dehydrogenase: ALSL_0878, ALSL_1081.

## Further reactions
p-Cumate => cis-2,3-Dihydroxy-2,3-dihydro-p-cumate. p-Cumate + Oxygen + NADH + H+ <=> cis-2,3-Dihydroxy-2,3-dihydro-p-cumate + NAD+ (R05247, EC 1.14.12.25). Catalysed by p-cumate 2,3-dioxygenase subunit alpha: ALSL_1087; p-cumate 2,3-dioxygenase subunit beta: ALSL_1088.
cis-2,3-Dihydroxy-2,3-dihydro-p-cumate => 2,3-Dihydroxy-p-cumate. cis-2,3-Dihydroxy-2,3-dihydro-p-cumate + NAD+ <=> 2,3-Dihydroxy-p-cumate + NADH + H+ (R05240, EC 1.3.1.58). Catalysed by 2,3-dihydroxy-2,3-dihydro-p-cumate dehydrogenase: ALSL_1090.
2,3-Dihydroxy-p-cumate => 2-Hydroxy-3-carboxy-6-oxo-7-methylocta-2,4-dienoate. 2,3-Dihydroxy-p-cumate + Oxygen <=> 2-Hydroxy-3-carboxy-6-oxo-7-methylocta-2,4-dienoate (R05248, EC 1.13.11.-). Catalysed by 2,3-dihydroxy-p-cumate/2,3-dihydroxybenzoate 3,4-dioxygenase: ALSL_1089.
Toluate => cis-1,2-Dihydroxy-4-methylcyclohexa-3,5-diene-1-carboxylate. Toluate + Oxygen + NADH + H+ <=> cis-1,2-Dihydroxy-4-methylcyclohexa-3,5-diene-1-carboxylate + NAD+ (R05290, EC 1.14.12.-). Catalysed by benzoate/toluate 1,2-dioxygenase subunit alpha: ALSL_1094, ALSL_1850; benzoate/toluate 1,2-dioxygenase subunit beta: ALSL_1849.
o-Toluate => 1,2-Dihydroxy-6-methylcyclohexa-3,5-dienecarboxylate. o-Toluate + Oxygen + NADH + H+ <=> 1,2-Dihydroxy-6-methylcyclohexa-3,5-dienecarboxylate + NAD+ (R05428, EC 1.14.12.-). Catalysed by benzoate/toluate 1,2-dioxygenase subunit alpha: ALSL_1094, ALSL_1850; benzoate/toluate 1,2-dioxygenase subunit beta: ALSL_1849.
m-Methylbenzoate => 1,6-Dihydroxy-5-methylcyclohexa-2,4-dienecarboxylate. m-Methylbenzoate + NADH + Oxygen + H+ <=> 1,6-Dihydroxy-5-methylcyclohexa-2,4-dienecarboxylate + NAD+ (R05665, EC 1.14.12.-). Catalysed by benzoate/toluate 1,2-dioxygenase subunit alpha: ALSL_1094, ALSL_1850; benzoate/toluate 1,2-dioxygenase subunit beta: ALSL_1849.
Toluate => cis-1,2-Dihydroxy-4-methylcyclohexa-3,5-diene-1-carboxylate. Toluate + Oxygen + NADPH + H+ <=> cis-1,2-Dihydroxy-4-methylcyclohexa-3,5-diene-1-carboxylate + NADP+ (R05291, EC 1.14.12.-). Catalysed by benzoate/toluate 1,2-dioxygenase subunit alpha: ALSL_1094, ALSL_1850; benzoate/toluate 1,2-dioxygenase subunit beta: ALSL_1849.
2,3-Dihydroxytoluene => 2-Hydroxy-6-keto-2,4-heptadienoate. 2,3-Dihydroxytoluene + Oxygen <=> 2-Hydroxy-6-keto-2,4-heptadienoate (R04089, EC 1.13.11.2). Catalysed by catechol 2,3-dioxygenase: ALSL_0894.

Name of this pathway: Xylene degradation - Aerosticca soli
KEGG pathway rbd00622
Class: Metabolism > Xenobiotics biodegradation and metabolism

## Modules complete in this genome
Catechol meta-cleavage, catechol => acetyl-CoA / 4-methylcatechol => propanoyl-CoA (M00569)
